Purine and Pyrimidine Biosynthesis in Pseudomonas guineae LMG 24016
Subsystem of EMBL GEMs Pseudomonas guineae LMG 24016, a genome-scale metabolic model of Pseudomonas guineae LMG 24016. It holds 21 reactions and 25 genes.
The model file names no subsystems; reactions are grouped by the subsystem or pathway that their identifiers have in BiGG, VMH, KEGG or MetaCyc, so a group may be only a fragment of its pathway.

- L-Aspartate + GTP + IMP -> N6-(1,2-Dicarboxyethyl)-AMP + GDP + 2 H+ + Phosphate in the cytosol. Adenylosuccinate synthase (EC 6.3.4.4), encoded by WP_090240206.1.
- N6-(1,2-Dicarboxyethyl)-AMP <-> AMP + Fumarate in the cytosol. Adenylsuccinate lyase (EC 4.3.2.2), encoded by WP_090241971.1.
- (S)-2-[5-Amino-1-(5-phospho-D-ribosyl)imidazole-4-carboxamido]succinate <-> 5-Amino-1-(5-Phospho-D-ribosyl)imidazole-4-carboxamide + Fumarate in the cytosol. Adenylosuccinate lyase (EC 4.3.2.2), encoded by WP_090241971.1.
- 10-Formyltetrahydrofolate + 5-Amino-1-(5-Phospho-D-ribosyl)imidazole-4-carboxamide <-> 5-Formamido-1-(5-phospho-D-ribosyl)imidazole-4-carboxamide + 5,6,7,8-Tetrahydrofolate in the cytosol. Phosphoribosylaminoimidazolecarboxamide formyltransferase (EC 2.1.2.3), encoded by WP_090241548.1.
- H2O + IMP <-> 5-Formamido-1-(5-phospho-D-ribosyl)imidazole-4-carboxamide in the cytosol. IMP cyclohydrolase (EC 3.5.4.10), encoded by WP_090241548.1.
- 10-Formyltetrahydrofolate + N1-(5-Phospho-D-ribosyl)glycinamide <-> N2-Formyl-N1-(5-phospho-D-ribosyl)glycinamide + H+ + 5,6,7,8-Tetrahydrofolate in the cytosol. Phosphoribosylglycinamide formyltransferase (EC 2.1.2.2), encoded by WP_090237876.1.
- ATP + N2-Formyl-N1-(5-phospho-D-ribosyl)glycinamide + L-Glutamine + H2O -> ADP + 2-(Formamido)-N1-(5-phospho-D-ribosyl)acetamidine + L-Glutamate + H+ + Phosphate in the cytosol. Phosphoribosylformylglycinamidine synthase (EC 6.3.5.3), encoded by WP_090239308.1.
- ATP + 2-(Formamido)-N1-(5-phospho-D-ribosyl)acetamidine -> ADP + 5-amino-1-(5-phospho-D-ribosyl)imidazole + 2 H+ + Phosphate in the cytosol. Phosphoribosylaminoimidazole synthase (EC 6.3.3.1), encoded by WP_090237873.1.
- L-Aspartate + Carbamoyl phosphate -> N-Carbamoyl-L-aspartate + H+ + Phosphate in the cytosol. Aspartate carbamoyltransferase (EC 2.1.3.2), encoded by WP_090240429.1.
- (S)-Dihydroorotate + H2O <-> N-Carbamoyl-L-aspartate + H+ in the cytosol. Dihydroorotase (EC 3.5.2.3), encoded by WP_090240431.1 or WP_090242791.1.
- ATP + L-Glutamine + H2O + UTP -> ADP + CTP + L-Glutamate + 2 H+ + Phosphate in the cytosol. CTP synthase (glutamine) (EC 6.3.4.2), encoded by WP_090238833.1.
- (S)-Dihydroorotate + O2 -> Hydrogen peroxide + Orotate in the cytosol. Dihydoorotic acid dehydrogenase  irreversible (EC 1.3.99.11), encoded by WP_090241738.1.
- Orotidine 5'-phosphate + Diphosphate <-> Orotate + 5-Phospho-alpha-D-ribose 1-diphosphate in the cytosol. Orotate phosphoribosyltransferase (EC 2.4.2.10), encoded by WP_090240701.1.
- L-Glutamine + H2O + 5-Phospho-alpha-D-ribose 1-diphosphate -> L-Glutamate + Diphosphate + 5-Phospho-beta-D-ribosylamine in the cytosol. Glutamine phosphoribosyldiphosphate amidotransferase (EC 2.4.2.14), encoded by WP_090242454.1 or WP_090242985.1.
- ATP + Glycine + 5-Phospho-beta-D-ribosylamine <-> ADP + N1-(5-Phospho-D-ribosyl)glycinamide + H+ + Phosphate in the cytosol. Phosphoribosylglycinamide synthase (EC 6.3.4.13), encoded by WP_090240163.1.
- ATP + Formate + N1-(5-Phospho-D-ribosyl)glycinamide -> ADP + N2-Formyl-N1-(5-phospho-D-ribosyl)glycinamide + H+ + Phosphate in the cytosol. GAR transformylase-T (EC 2.1.2.-), encoded by WP_090239289.1.
- H2O + IMP + NAD+ -> H+ + NADH + Xanthosine 5'-phosphate in the cytosol. IMP dehydrogenase (EC 1.1.1.205), encoded by WP_090239320.1 or WP_090239597.1 or WP_090241049.1 or WP_090244061.1.
- ATP + Ammonium + Xanthosine 5'-phosphate -> AMP + GMP + 2 H+ + Diphosphate in the cytosol. GMP synthase (EC 6.3.5.2), encoded by WP_090242532.1 or WP_090242542.1.
- ATP + L-Glutamine + H2O + Xanthosine 5'-phosphate -> AMP + L-Glutamate + GMP + 2 H+ + Diphosphate in the cytosol. GMP synthase (EC 6.3.5.2), encoded by WP_090239318.1 or WP_090242532.1 or WP_090242542.1.
- H+ + Orotidine 5'-phosphate -> CO2 + UMP in the cytosol. Orotidine-5'-phosphate decarboxylase (EC 4.1.1.23), encoded by WP_090242503.1.
- 5-amino-1-(5-phospho-D-ribosyl)imidazole-4-carboxylate + L-Aspartate + ATP -> (S)-2-[5-Amino-1-(5-phospho-D-ribosyl)imidazole-4-carboxamido]succinate + ADP + H+ + Phosphate in the cytosol. Phosphoribosylaminoimidazolesuccinocarboxamide synthase (EC 6.3.2.6), encoded by WP_090237749.1.